Organism: Fontibacillus panacisegetis. Proteins placed by automatic annotation (unreviewed entries).

Sub-pathway: L-histidine from 5-phospho-alpha-D-ribose 1-diphosphate
Step 1 of 9: ATP phosphoribosyltransferase (EC 2.4.2.17). Genes: hisG (SAMN04488542_14127, A0A1G7U3L4), hisG (FHR92_000362, A0A7W3SPX7)
  1-(5-phospho-beta-D-ribosyl)-ATP + diphosphate = 5-phospho-alpha-D-ribose 1-diphosphate + ATP [RHEA:18473]
Step 3 of 9: phosphoribosyl-AMP cyclohydrolase (EC 3.5.4.19); phosphoribosyl-ATP diphosphatase (EC 3.6.1.31). Genes: hisI (SAMN04488542_14121, A0A1G7U1V9), hisI (FHR92_000356, A0A7W3XPX6)
  1-(5-phospho-beta-D-ribosyl)-5'-AMP + H2O = 1-(5-phospho-beta-D-ribosyl)-5-[(5-phospho-beta-D-ribosylamino)methylideneamino]imidazole-4-carboxamide [RHEA:20049]
  1-(5-phospho-beta-D-ribosyl)-ATP + H2O = 1-(5-phospho-beta-D-ribosyl)-5'-AMP + diphosphate + H(+) [RHEA:22828]
Step 4 of 9: 1-(5-phosphoribosyl)-5-[(5-phosphoribosylamino)methylideneamino]imidazole-4-carboxamide isomerase (EC 5.3.1.16). Genes: hisA (SAMN04488542_14123, A0A1G7U393), hisA (FHR92_000358, A0A7W3XPZ1)
  1-(5-phospho-beta-D-ribosyl)-5-[(5-phospho-beta-D-ribosylamino)methylideneamino]imidazole-4-carboxamide = 5-[(5-phospho-1-deoxy-D-ribulos-1-ylimino)methylamino]-1-(5-phospho-beta-D-ribosyl)imidazole-4-carboxamide [RHEA:15469]
Step 5 of 9: imidazole glycerol-phosphate synthase (EC 4.3.2.10). Genes: hisF (SAMN04488542_14122, A0A1G7U3Z7), hisF (FHR92_000357, A0A7W3XPX4)
  5-[(5-phospho-1-deoxy-D-ribulos-1-ylimino)methylamino]-1-(5-phospho-beta-D-ribosyl)imidazole-4-carboxamide + L-glutamine = D-erythro-1-(imidazol-4-yl)glycerol 3-phosphate + 5-amino-1-(5-phospho-beta-D-ribosyl)imidazole-4-carboxamide + L-glutamate + H(+) [RHEA:24793]
Step 5 of 9: imidazole glycerol-phosphate synthase (EC 4.3.2.10); glutaminase (EC 3.5.1.2). Genes: hisH (SAMN04488542_14124, A0A1G7U2F3), hisH (FHR92_000359, A0A7W3XQ15)
  5-[(5-phospho-1-deoxy-D-ribulos-1-ylimino)methylamino]-1-(5-phospho-beta-D-ribosyl)imidazole-4-carboxamide + L-glutamine = D-erythro-1-(imidazol-4-yl)glycerol 3-phosphate + 5-amino-1-(5-phospho-beta-D-ribosyl)imidazole-4-carboxamide + L-glutamate + H(+) [RHEA:24793]
  L-glutamine + H2O = L-glutamate + NH4(+) [RHEA:15889]
Step 6 of 9: imidazoleglycerol-phosphate dehydratase (EC 4.2.1.19). Genes: hisB (SAMN04488542_14125, A0A1G7U2C7), hisB (FHR92_000360, A0A7W3SPW5)
  D-erythro-1-(imidazol-4-yl)glycerol 3-phosphate = 3-(imidazol-4-yl)-2-oxopropyl phosphate + H2O [RHEA:11040]
Step 7 of 9: histidinol-phosphate transaminase (EC 2.6.1.9). Genes: hisC (SAMN04488542_10193, A0A1G7E8A6), hisC (SAMN04488542_14423, A0A1G7UDI7), hisC (FHR92_002051, A0A7W3ST21), hisC (FHR92_001807, A0A7W3XRC6)
  L-histidinol phosphate + 2-oxoglutarate = 3-(imidazol-4-yl)-2-oxopropyl phosphate + L-glutamate [RHEA:23744]
Step 8 of 9: histidinol-phosphatase (EC 3.1.3.15). Genes: SAMN04488542_1067 (A0A1G7IHV4), SAMN04488542_1355 (A0A1G7T9J9), SAMN04488542_14120 (A0A1G7U243), SAMN04488542_1555 (A0A1G7V0R3), FHR92_000183 (A0A7W3SPA3), FHR92_000097 (A0A7W3SPE5), FHR92_000938 (A0A7W3SQP0), FHR92_000355 (A0A7W3XPV0)
  L-histidinol phosphate + H2O = L-histidinol + phosphate [RHEA:14465]
Step 9 of 9: histidinol dehydrogenase (EC 1.1.1.23). Genes: hisD (SAMN04488542_14126, A0A1G7U2W9), hisD (FHR92_000361, A0A7W3SPV9)
  L-histidinol + 2 NAD(+) + H2O = L-histidine + 2 NADH + 3 H(+) [RHEA:20641]

Not placed at a step:
Other members. Genes: hisZ (SAMN04488542_14128, A0A1G7U2J7), hisZ (FHR92_000363, A0A7W3SPM1)

Pathway: L-histidine biosynthesis (amino-acid biosynthesis) in Fontibacillus panacisegetis.
